One subsystem of EMBL GEMs Aquimarina macrocephali JAMB N27, a genome-scale metabolic model of Aquimarina macrocephali JAMB N27: 44 reactions and 20 genes.
The model file names no subsystems; reactions are grouped by the subsystem or pathway that their identifiers have in BiGG, VMH, KEGG or MetaCyc, so a group may be only a fragment of its pathway.

reaction | equation | compartment | EC | gene rule | PMID
3-deoxy -D-manno-octulosonic -acid 8-phosphate synthase | D-Arabinose 5-phosphate + H2O + Phosphoenolpyruvate → 3-Deoxy-D-manno-octulosonate 8-phosphate + Phosphate | cytosol | 2.5.1.55 | WP_024768945.1 | -
3-deoxy-manno-octulosonate-8-phosphatase | H2O + 3-Deoxy-D-manno-octulosonate 8-phosphate → 3-Deoxy-D-manno-2-octulosonate + Phosphate | cytosol | 3.1.3.45 | WP_024771107.1 | -
3-deoxy-manno-octulosonate cytidylyltransferase | CTP + 3-Deoxy-D-manno-2-octulosonate → CMP-3-deoxy-D-manno-octulosonate + Diphosphate | cytosol | 2.7.7.38 | WP_084050113.1 | -
3-deoxy-D-manno-octulosonic acid transferase | CMP-3-deoxy-D-manno-octulosonate + 2,3,2'3'-Tetrakis(beta-hydroxymyristoyl)-D-glucosaminyl-1,6-beta-D-glucosamine 1,4'-bisphosphate → CMP + H+ + KDO-lipid IV(A) | cytosol | 2.4.99.12 | WP_024770625.1 | -
3-deoxy-D-manno-octulosonic acid transferase | CMP-3-deoxy-D-manno-octulosonate + KDO-lipid IV(A) → CMP + H+ + KDO(2)-lipid IV(A) | cytosol | 2.4.99.13 | WP_024770625.1 | -
Endotoxin Synthesis (lauroyl transferase) | Dodecanoyl-ACP (n-C12:0ACP) + KDO(2)-lipid IV(A) → Acyl carrier protein + KDO(2)-lipid IV(A) with laurate | cytosol | 2.3.1.241 | WP_024772667.1 | -
UDP-N-acetylglucosamine acyltransferase | (R)-3-Hydroxytetradecanoyl-[acyl-carrier protein] + UDP-N-acetyl-D-glucosamine ⇌ Acyl carrier protein + UDP-3-O-(3-hydroxytetradecanoyl)-N-acetylglucosamine | cytosol | 2.3.1.129 | WP_024769297.1 or (WP_024768509.1 and WP_024769297.1) | -
UDP-3-O-acetylglucosamine deacetylase | H2O + UDP-3-O-(3-hydroxytetradecanoyl)-N-acetylglucosamine → Acetate + UDP-3-O-(3-hydroxytetradecanoyl)-D-glucosamine | cytosol | 3.5.1.108 | WP_024769296.1 | -
UDP-3-O-(3-hydroxymyristoyl)glucosamine acyltransferase | (R)-3-Hydroxytetradecanoyl-[acyl-carrier protein] + UDP-3-O-(3-hydroxytetradecanoyl)-D-glucosamine → Acyl carrier protein + H+ + UDP-2,3-bis(3-hydroxytetradecanoyl)glucosamine | cytosol | 2.3.1.191 | WP_024769295.1 | -
Lipid A disaccaride synthase | 2,3-Bis(3-hydroxytetradecanoyl)-beta-D-glucosaminyl 1-phosphate + UDP-2,3-bis(3-hydroxytetradecanoyl)glucosamine → H+ + Lipid A Disaccharide + UDP | cytosol | 2.4.1.182 | WP_024772417.1 | -
Tetraacyldisaccharide 4'kinase | ATP + Lipid A Disaccharide → ADP + H+ + 2,3,2'3'-Tetrakis(beta-hydroxymyristoyl)-D-glucosaminyl-1,6-beta-D-glucosamine 1,4'-bisphosphate | cytosol | 2.7.1.130 | WP_024770778.1 | -
UDP-sugar hydrolase | H2O + UDP-2,3-bis(3-hydroxytetradecanoyl)glucosamine → 2 H+ + 2,3-Bis(3-hydroxytetradecanoyl)-beta-D-glucosaminyl 1-phosphate + UMP | cytosol | 3.6.1.54 | WP_024768431.1 | -
Endotoxin Synthesis (myristoyl transferase) | KDO(2)-lipid IV(A) with laurate + Myristoyl-ACP (n-C14:0ACP) → Acyl carrier protein + KDO(2)-lipid (A) | cytosol | 2.3.1.243 | - | -
Heptosyltransferase I (LPS core synthesis) | ADP-L-glycero-D-manno-heptose + KDO(2)-lipid (A) → ADP + H+ + Heptosyl-kdo2-lipidA | cytosol | 2.4 | - | -
Heptosyltransferase II (LPS core synthesis) | ADP-L-glycero-D-manno-heptose + Heptosyl-kdo2-lipidA → ADP + H+ + Heptosyl-heptosyl-kdo2-lipidA | cytosol | 2 | WP_024769793.1 | -
LPS heptose kinase I (LPS core synthesis) | ATP + Heptosyl-heptosyl-kdo2-lipidA → ADP + H+ + Phospho-heptosyl-heptosyl-kdo2-lipidA | cytosol | - | - | -
Heptosyltransferase III (LPS core synthesis) | ADP-L-glycero-D-manno-heptose + Phospho-heptosyl-heptosyl-kdo2-lipidA → ADP + H+ + Heptosyl-phospho-heptosyl-heptosyl-kdo2-lipidA | cytosol | - | - | -
LPS heptose kinase II (LPS core synthesis) | ATP + Heptosyl-phospho-heptosyl-heptosyl-kdo2-lipidA → ADP + H+ + Phospho-heptosyl-phospho-heptosyl-heptosyl-kdo2-lipidA | cytosol | - | - | -
3-deoxy-D-manno-octulosonic acid transferase III (LPS core biosynthesis) | CMP-3-deoxy-D-manno-octulosonate + Phospho-heptosyl-phospho-heptosyl-heptosyl-kdo2-lipidA → CMP + H+ + Kdo-phospho-heptosyl-phospho-heptosyl-heptosyl-kdo2-lipidA | cytosol | - | - | -
Rhamnosyltransferase I (LPS core biosynthesis) | DTDP-L-rhamnose + Kdo-phospho-heptosyl-phospho-heptosyl-heptosyl-kdo2-lipidA → DTDP + H+ + Inner core oligosaccharide lipid A (E coli) | cytosol | - | WP_024771232.1 | -
Glucosyltransferase I (LPS core synthesis) | Inner core oligosaccharide lipid A (E coli) + UDPglucose → Glucosyl-inner core oligosaccharide lipid A + H+ + UDP | cytosol | - | - | -
Galactosyltransferase I (LPS core synthesis) | Glucosyl-inner core oligosaccharide lipid A + UDPglucose → Galactosyl-glucosyl-inner core oligosaccharide lipid A + H+ + UDP | cytosol | - | - | -
Glucosyltransferase II (LPS core synthesis) | Galactosyl-glucosyl-inner core oligosaccharide lipid A + UDPglucose → Glucosyl-galactosyl-glucosyl-inner core oligosaccharide lipid A + H+ + UDP | cytosol | - | - | -
Glucosyltransferase III (LPS core synthesis) | Glucosyl-galactosyl-glucosyl-inner core oligosaccharide lipid A + UDPglucose → Glucosyl-glucosyl-galactosyl-glucosyl-inner core oligosaccharide lipid A + H+ + UDP | cytosol | - | - | -
Heptosyltransferase IV (LPS core synthesis) | ADP-L-glycero-D-manno-heptose + Glucosyl-glucosyl-galactosyl-glucosyl-inner core oligosaccharide lipid A → ADP + Core oligosaccharide lipid A + H+ | cytosol | 2.4.1.56 | - | -
Core oligosaccharide lipid A transport via ABC system (periplasm) | ATP [cytosol] + Core oligosaccharide lipid A [cytosol] + H2O [cytosol] → ADP [cytosol] + H+ [cytosol] + Phosphate [cytosol] + Core oligosaccharide lipid A [periplasm] | several | - | WP_024770837.1 | -
O16 anitgen (x4) ligase (periplasm) | Core oligosaccharide lipid A + (O16 antigen)x4 undecaprenyl diphosphate → H+ + (O16 antigen)x4 core oligosaccharide lipid A + Undecaprenyl diphosphate | periplasm | - | - | -
O16 antigen (x4) core oligosaccharide lipid A transport (periplasm to extracellular) | (O16 antigen)x4 core oligosaccharide lipid A [periplasm] → (O16 antigen)x4 core oligosaccharide lipid A [extracellular space] | several | - | - | -
Lipid A transport via ABC system (periplasm) | ATP [cytosol] + H2O [cytosol] + KDO(2)-lipid (A) [cytosol] → ADP [cytosol] + H+ [cytosol] + Phosphate [cytosol] + KDO(2)-lipid (A) [periplasm] | several | - | WP_024770837.1 or WP_024771035.1 | -
Lipid A transport via vector (periplasm to extracellular) | KDO(2)-lipid (A) [periplasm] → KDO(2)-lipid (A) [extracellular space] | several | - | - | -
Rhamanosyl-N-acetylglucosamyl-undecaprenyl diphosphate O-acetyltransferase (LPS O16 antigen biosynthesis) | Acetyl-CoA + Rhamanosyl-N-acetylglucosamyl-undecaprenyl diphosphate → O-acetyl-rhamanosyl-N-acetylglucosamyl-undecaprenyl diphosphate + CoA | cytosol | - | - | -
Glucosyltransferase I (LPS O16 antigen biosynthesis) | O-acetyl-rhamanosyl-N-acetylglucosamyl-undecaprenyl diphosphate + UDPglucose → Glucosyl-O-acetyl-rhamanosyl-N-acetylglucosamyl-undecaprenyl diphosphate + H+ + UDP | cytosol | - | - | -
Galactofuranosyltransferase (LPS O16 antigen biosynthesis) | Glucosyl-O-acetyl-rhamanosyl-N-acetylglucosamyl-undecaprenyl diphosphate + UDP-D-galacto-1,4-furanose → Galactofuranosyl-glucosyl-O-acetyl-rhamanosyl-N-acetylglucosamyl-undecaprenyl diphosphate + H+ + UDP | cytosol | - | WP_024772605.1 | -
Glucosyltransferase II (LPS O16 antigen biosynthesis) | Galactofuranosyl-glucosyl-O-acetyl-rhamanosyl-N-acetylglucosamyl-undecaprenyl diphosphate + UDPglucose → H+ + O16 antigen undecaprenyl diphosphate + UDP | cytosol | - | - | -
O16 antigen (flippase, cytoplasm to periplasm) | O16 antigen undecaprenyl diphosphate [cytosol] → O16 antigen undecaprenyl diphosphate [periplasm] | several | - | WP_024769811.1 | -
O16 antigen polymerase (periplasm) | 2 O16 antigen undecaprenyl diphosphate → H+ + (O16 antigen)x2 undecaprenyl diphosphate + Undecaprenyl diphosphate | periplasm | - | - | -
O16 antigen polymerase (periplasm) | (O16 antigen)x2 undecaprenyl diphosphate + O16 antigen undecaprenyl diphosphate → H+ + (O16 antigen)x3 undecaprenyl diphosphate + Undecaprenyl diphosphate | periplasm | - | - | -
O16 antigen polymerase (periplasm) | (O16 antigen)x3 undecaprenyl diphosphate + O16 antigen undecaprenyl diphosphate → H+ + (O16 antigen)x4 undecaprenyl diphosphate + Undecaprenyl diphosphate | periplasm | - | - | -
Sedoheptulose 7-phosphate isomerase | Sedoheptulose 7-phosphate → D-Glycero-D-manno-heptose 7-phosphate | cytosol | 5.3.1.28 | - | -
D-glycero-D-manno-heptose 7-phosphate kinase | ATP + D-Glycero-D-manno-heptose 7-phosphate → ADP + D-Glycero-D-manno-heptose 1,7-bisphosphate + H+ | cytosol | - | - | -
D-glycero-D-manno-heptose 1,7-bisphosphate phosphatase | D-Glycero-D-manno-heptose 1,7-bisphosphate + H2O → D-Glycero-D-manno-heptose 1-phosphate + Phosphate | cytosol | - | WP_024771805.1 | -
D-glycero-D-manno-hepose 1-phosphate adenyltransferase | ATP + D-Glycero-D-manno-heptose 1-phosphate + H+ → ADP-D-glycero-D-manno-heptose + Diphosphate | cytosol | 2.7.7.70 | - | -
ADP-D-glycero-D-manno-heptose epimerase | ADP-D-glycero-D-manno-heptose → ADP-L-glycero-D-manno-heptose | cytosol | 5.1.3.20 | WP_024769802.1 | -
Undecaprenyl phosphate transport (cytoplasm to periplasm) | Undecaprenyl phosphate [periplasm] → Undecaprenyl phosphate [cytosol] | several | - | - | -

Subsystem: Lipopolysaccharide Biosynthesis / Recycling